A KEGG organism pathway
Organism: Monodelphis domestica (gray short-tailed opossum) (Eukaryotes > Animals > Mammals > Didelphimorphia)
The steps and any description are KEGG's general ones. This genome's genes are matched to them by orthology.

## Interactions and regulation (reference wiring, genes placed by orthology)
* RPTOR binds MTOR.
* MTOR binds MLST8.
* The complex of RPTOR + MTOR + MLST8 inhibits the complex of ULK2 + ATG13 by phosphorylation.
* The complex of RPTOR + MTOR + MLST8 activates IGBP1.
* IGBP1 activates PPP2CB/PPP2CA.
* PPP2CB/PPP2CA inhibits the complex of ULK2 + ATG13 by dephosphorylation.
* ULK2 activates ATG13.
* PIK3C3 activates 1-Phosphatidyl-D-myo-inositol by phosphorylation.
* ATG10 activates ATG12.
* ATG5 binds ATG12.
* ATG16L1 binds the complex of ATG12 + ATG5.
* The complex of ATG16L1 + ATG12 + ATG5 indirectly activates GABARAP group (GABARAP, GABARAPL1, GABARAPL2, 100010204 [GABARAP]).
* The complex of ATG16L1 + ATG12 + ATG5 activates ATG3.
* ATG3 activates GABARAP group.
* ATG4B group (ATG4B, ATG4D, ATG4C, ATG4A) activates GABARAP group.
* ATG4B group inhibits the complex of GABARAP group + Phosphatidylethanolamine.
* ATG7 activates ATG12 and GABARAP group.

## Genes
* PIK3C3 (100011397): phosphatidylinositol 3-kinase catalytic subunit type 3 [K00914; EC 2.7.1.137]
* PPP2CB (100012652): protein phosphatase 2 catalytic subunit beta [K04382; EC 3.1.3.16]
* PPP2CA (100017519): protein phosphatase 2 catalytic subunit alpha [K04382; EC 3.1.3.16]
* MTOR (100619675): mechanistic target of rapamycin [K07203; EC 2.7.11.1]
* RPTOR (100026103): regulatory associated protein of MTOR complex 1 [K07204]
* MLST8 (100011681): MTOR associated protein, LST8 homolog [K08266]
* ULK2 (100019989): unc-51 like autophagy activating kinase 2 [K08269; EC 2.7.11.1]
* ATG13 (100011759): autophagy related 13 [K08331]
* PIK3R4 (100023836): phosphoinositide-3-kinase regulatory subunit 4 [K08333; EC 2.7.11.1]
* BECN1 (100010612): beclin 1 [K08334]
* ATG12 (100029238): autophagy related 12 [K08336]
* ATG7 (100024715): autophagy related 7 [K08337]
* ATG5 (100021270): autophagy related 5 [K08339]
* 100010204: gamma-aminobutyric acid receptor-associated protein-like 1 [K08341]
* GABARAP (100016545): GABA type [K08341]
* GABARAPL1 (100019121): GABA type [K08341]
* GABARAPL2 (100029139): GABA type [K08341]
* ATG4B (100012560): autophagy related 4B cysteine peptidase [K08342; EC 3.4.22.-]
* ATG4D (100012589): autophagy related 4D cysteine peptidase [K08342; EC 3.4.22.-]
* ATG4C (100017906): autophagy related 4C cysteine peptidase [K08342; EC 3.4.22.-]
* ATG4A (100025593): autophagy related 4A cysteine peptidase [K08342; EC 3.4.22.-]
* ATG3 (100010740): autophagy related 3 [K08343]
* IGBP1 (100014310): immunoglobulin binding protein 1 [K17606]
* ATG10 (100015423): autophagy related 10 [K17888]
* ATG16L1 (100021305): autophagy related 16 like 1 [K17890]
* ATG2B (100018937): autophagy related 2B [K17906]
* ATG9A (100010604): autophagy related 9A [K17907]
* ATG9B (100018064): autophagy related 9B [K17907]
* WIPI2 (100011149): WD repeat domain, phosphoinositide interacting 2 [K17908]
* WIPI1 (100024500): WD repeat domain, phosphoinositide interacting 1 [K17908]

This pathway is Autophagy - other - Monodelphis domestica (gray short-tailed opossum).
KEGG pathway mdo04136
Class: Cellular Processes > Transport and catabolism

Autophagy is a degradative pathway for the removal of cytoplasmic materials in eukaryotic cells, and is characterized by the formation of a double-membrane structure called the autophagosome, either in a housekeeping capacity or during stress and senescence. The process of autophagy could be divided into several stages: induction, vesicle nucleation, elongation and closure, and fusion and digestion. Most essential autophagic machineries are conserved throughout eukaryotes (see map04140 for animals and map04138 for fungi). This map is for other eukaryotes including plants and protists, where autophagy related genes (ATGs) play similar roles in the life cycle. However, autophagy has been relatively less studied in lower eukaryotes.
